# Pyrimidine metabolism - Streptomyces qaidamensis
KEGG pathway stsi00240
Organism: Streptomyces qaidamensis (Prokaryotes > Bacteria > Actinomycetota > Streptomyces)
Derived from the reference map by orthology, which does not show that the pathway is active here.
Class: Metabolism > Nucleotide metabolism

## Pyrimidine deoxyribonucleotide biosynthesis, UDP => dTTP (module M00938, complete in this genome)
1. UDP => dUDP. dUDP + Thioredoxin disulfide + H2O <=> Thioredoxin + UDP (R02018, EC 1.17.4.1). Catalysed by ribonucleoside-diphosphate reductase alpha chain: A4E84_00350, A4E84_26835, A4E84_29645; ribonucleoside-diphosphate reductase beta chain: A4E84_26830.
2. dUDP <=> dUTP. ATP + dUDP <=> ADP + dUTP (R02331, EC 2.7.4.6). Catalysed by nucleoside-diphosphate kinase: A4E84_13680.
3. dUTP => dUMP. dUTP + H2O <=> dUMP + Diphosphate (R02100, EC 3.6.1.23). Catalysed by dUTP diphosphatase: A4E84_30125.
4. dUMP => dTMP. 5,10-Methylenetetrahydrofolate + dUMP + NADPH + H+ <=> Tetrahydrofolate + dTMP + NADP+ (R06613, EC 2.1.1.148). Catalysed by thymidylate synthase (FAD): A4E84_29315.
5. dTMP => dTDP. ATP + dTMP <=> ADP + dTDP (R02094, EC 2.7.4.9). Catalysed by dTMP kinase: A4E84_22470.
6. dTDP <=> dTTP. ATP + dTDP <=> ADP + dTTP (R02093, EC 2.7.4.6). Catalysed by nucleoside-diphosphate kinase: A4E84_13680.

## Pyrimidine ribonucleotide biosynthesis, UMP => UDP/UTP,CDP/CTP (module M00052, complete in this genome)
1. UMP <=> UDP. ATP + UMP <=> ADP + UDP (R00158, EC 2.7.4.22). Catalysed by uridylate kinase: A4E84_28760.
2. UDP <=> UTP. ATP + UDP <=> ADP + UTP (R00156, EC 2.7.4.6). Catalysed by nucleoside-diphosphate kinase: A4E84_13680.
3. UTP => CTP. ATP + UTP + Ammonia <=> ADP + Orthophosphate + CTP (R00571, EC 6.3.4.2). Catalysed by CTP synthase: A4E84_08935. Alternatively: ATP + UTP + L-Glutamine + H2O <=> ADP + Orthophosphate + CTP + L-Glutamate (R00573, EC 6.3.4.2). Catalysed by CTP synthase: A4E84_08935.
4. CTP <=> CDP. ATP + CDP <=> ADP + CTP (R00570, EC 2.7.4.6). Catalysed by nucleoside-diphosphate kinase: A4E84_13680.

## Deoxyribonucleotide biosynthesis, ADP/GDP/CDP/UDP => dATP/dGTP/dCTP/dUTP (module M00053, complete in this genome)
1. ADP => dADP. dADP + Thioredoxin disulfide + H2O <=> Thioredoxin + ADP (R02017, EC 1.17.4.1). Catalysed by ribonucleoside-diphosphate reductase alpha chain: A4E84_00350, A4E84_26835, A4E84_29645; ribonucleoside-diphosphate reductase beta chain: A4E84_26830.
2. dADP => dATP. ATP + dADP <=> ADP + dATP (R01137, EC 2.7.4.6). Catalysed by nucleoside-diphosphate kinase: A4E84_13680.
3. New starting compound: GDP => dGDP. dGDP + Thioredoxin disulfide + H2O <=> GDP + Thioredoxin (R02019, EC 1.17.4.1). Catalysed by ribonucleoside-diphosphate reductase alpha chain: A4E84_00350, A4E84_26835, A4E84_29645; ribonucleoside-diphosphate reductase beta chain: A4E84_26830.
4. dGDP => dGTP. ATP + dGDP <=> ADP + dGTP (R01857, EC 2.7.4.6). Catalysed by nucleoside-diphosphate kinase: A4E84_13680.
5. New starting compound: CDP => dCDP. dCDP + Thioredoxin disulfide + H2O <=> Thioredoxin + CDP (R02024, EC 1.17.4.1). Catalysed by ribonucleoside-diphosphate reductase alpha chain: A4E84_00350, A4E84_26835, A4E84_29645; ribonucleoside-diphosphate reductase beta chain: A4E84_26830.
6. dCDP <=> dCTP. ATP + dCDP <=> ADP + dCTP (R02326, EC 2.7.4.6). Catalysed by nucleoside-diphosphate kinase: A4E84_13680.
7. New starting compound: UDP => dUDP. Reaction R02018 (A4E84_00350, A4E84_26835, A4E84_29645, A4E84_26830), as in step 1 of module M00938.
8. dUDP <=> dUTP. Reaction R02331 (A4E84_13680), as in step 2 of module M00938.

## De novo pyrimidine biosynthesis, glutamine (+ PRPP) => UMP (module M00051, partly present)
1. L-Glutamine => Carbamoyl phosphate. 2 ATP + L-Glutamine + HCO3- + H2O <=> 2 ADP + Orthophosphate + L-Glutamate + Carbamoyl phosphate (R00575, EC 6.3.5.5). Catalysed by carbamoyl-phosphate synthase large subunit: carB (A4E84_07265); carbamoyl-phosphate synthase small subunit: A4E84_07270.
2. Carbamoyl phosphate => N-Carbamoyl-L-aspartate. Carbamoyl phosphate + L-Aspartate <=> Orthophosphate + N-Carbamoyl-L-aspartate (R01397, EC 2.1.3.2). Catalysed by aspartate carbamoyltransferase catalytic subunit: A4E84_07285.
3. N-Carbamoyl-L-aspartate <=> (S)-Dihydroorotate. (S)-Dihydroorotate + H2O <=> N-Carbamoyl-L-aspartate (R01993, EC 3.5.2.3). Catalysed by dihydroorotase: A4E84_07280, A4E84_35995.
4. (S)-Dihydroorotate <=> Orotate. (S)-Dihydroorotate + Quinone <=> Orotate + Hydroquinone (R01868, EC 1.3.5.2). Catalysed by dihydroorotate dehydrogenase: A4E84_07260.
5. Orotate + 5-Phospho-alpha-D-ribose 1-diphosphate <=> Orotidine 5'-phosphate. Orotidine 5'-phosphate + Diphosphate <=> Orotate + 5-Phospho-alpha-D-ribose 1-diphosphate (R01870, EC 2.4.2.10). Catalysed by orotate phosphoribosyltransferase: A4E84_21800.
6. Orotidine 5'-phosphate => UMP. Orotidine 5'-phosphate <=> UMP + CO2 (R00965, EC 4.1.1.23). Catalysed by orotidine-5'-phosphate decarboxylase: A4E84_07255.

## Pyrimidine degradation, uracil => beta-alanine, thymine => 3-aminoisobutanoate (module M00046, partly present)
1. Uracil <=> 5,6-Dihydrouracil. Reaction R00978 or R00977. No gene is listed for this step.
2. 5,6-Dihydrouracil <=> 3-Ureidopropionate. 5,6-Dihydrouracil + H2O <=> 3-Ureidopropionate (R02269, EC 3.5.2.2). Catalysed by dihydropyrimidinase: A4E84_33085.
3. 3-Ureidopropionate => beta-Alanine. 3-Ureidopropionate + H2O <=> beta-Alanine + CO2 + Ammonia (R00905, EC 3.5.1.6). Catalysed by beta-ureidopropionase: A4E84_01165, A4E84_33065, A4E84_33080; beta-ureidopropionase / N-carbamoyl-L-amino-acid hydrolase: A4E84_16145.
4. New starting compound: Thymine <=> (R)-5,6-Dihydrothymine. Reaction R01415 or R11026. No gene is listed for this step.
5. (R)-5,6-Dihydrothymine <=> (R)-3-Ureidoisobutyrate. (R)-5,6-Dihydrothymine + H2O <=> (R)-3-Ureidoisobutyrate (R03055, EC 3.5.2.2). Catalysed by dihydropyrimidinase: A4E84_33085.
6. (R)-3-Ureidoisobutyrate => (R)-3-Amino-2-methylpropanoate. (R)-3-Ureidoisobutyrate + H2O <=> (R)-3-Amino-2-methylpropanoate + CO2 + Ammonia (R04666, EC 3.5.1.6). Catalysed by beta-ureidopropionase: A4E84_01165, A4E84_33065, A4E84_33080; beta-ureidopropionase / N-carbamoyl-L-amino-acid hydrolase: A4E84_16145.

## Further reactions
* 3-Oxopropanoate => 3-Hydroxypropanoate. 3-Hydroxypropanoate + NADP+ <=> 3-Oxopropanoate + NADPH + H+ (R09289, EC 1.1.1.-). Catalysed by 3-hydroxypropanoate dehydrogenase: A4E84_26030.
* Uracil => UMP. UMP + Diphosphate <=> Uracil + 5-Phospho-alpha-D-ribose 1-diphosphate (R00966, EC 2.4.2.9). Catalysed by uracil phosphoribosyltransferase: A4E84_19360; pyrimidine operon attenuation protein / uracil phosphoribosyltransferase: A4E84_07290.
* UMP => Uridine. UMP + H2O <=> Uridine + Orthophosphate (R00963, EC 3.1.3.5). Catalysed by 5'-nucleotidase: A4E84_00240, A4E84_18675; 5'-nucleotidase: A4E84_15015.
* Uracil <=> Pseudouridine 5'-phosphate. Uracil + D-Ribose 5-phosphate <=> Pseudouridine 5'-phosphate + H2O (R01055, EC 4.2.1.70). Catalysed by pseudouridylate synthase: A4E84_10090.
* dUMP => dUDP. ATP + dUMP <=> ADP + dUDP (R02098, EC 2.7.4.9). Catalysed by dTMP kinase: A4E84_22470.
* dUMP => Deoxyuridine. dUMP + H2O <=> Deoxyuridine + Orthophosphate (R02102, EC 3.1.3.5). Catalysed by 5'-nucleotidase: A4E84_00240, A4E84_18675; 5'-nucleotidase: A4E84_15015.
* Deoxyuridine => dUMP. ATP + Deoxyuridine <=> ADP + dUMP (R02099, EC 2.7.1.21). Catalysed by thymidine kinase: A4E84_30055.
* Deoxyuridine <=> Uracil. Deoxyuridine + Orthophosphate <=> Uracil + 2-Deoxy-D-ribose 1-phosphate (R02484, EC 2.4.2.4). Catalysed by thymidine phosphorylase: A4E84_25295.
* dTMP => Thymidine. dTMP + H2O <=> Thymidine + Orthophosphate (R01569, EC 3.1.3.5). Catalysed by 5'-nucleotidase: A4E84_00240, A4E84_18675; 5'-nucleotidase: A4E84_15015.
* Thymidine => dTMP. ATP + Thymidine <=> ADP + dTMP (R01567, EC 2.7.1.21). Catalysed by thymidine kinase: A4E84_30055.
* Thymidine <=> Thymine + 2-Deoxy-D-ribose 1-phosphate. Thymidine + Orthophosphate <=> Thymine + 2-Deoxy-D-ribose 1-phosphate (R01570, EC 2.4.2.4). Catalysed by thymidine phosphorylase: A4E84_25295.
* dTTP => dTMP. dTTP + H2O <=> dTMP + Diphosphate (R11323, EC 3.6.1.-). Catalysed by nucleoside triphosphate pyrophosphatase: A4E84_25430.
* UTP => UMP. UTP + H2O <=> UMP + Diphosphate (R00662, EC 3.6.1.-). Catalysed by nucleoside triphosphate pyrophosphatase: A4E84_25430.
* CTP => CMP. CTP + H2O <=> CMP + Diphosphate (R00515, EC 3.6.1.-). Catalysed by nucleoside triphosphate pyrophosphatase: A4E84_25430.
* Cytosine => Uracil. Cytosine + H2O <=> Uracil + Ammonia (R00974, EC 3.5.4.1). Catalysed by cytosine/creatinine deaminase: A4E84_24040; cytosine/creatinine deaminase: A4E84_23320.
* CMP => Cytidine. CMP + H2O <=> Cytidine + Orthophosphate (R00511, EC 3.1.3.5). Catalysed by 5'-nucleotidase: A4E84_00240, A4E84_18675; 5'-nucleotidase: A4E84_15015.
* CMP <=> CDP. ATP + CMP <=> ADP + CDP (R00512, EC 2.7.4.25). Catalysed by CMP/dCMP kinase: A4E84_08865.
* dCMP => Deoxycytidine. dCMP + H2O <=> Deoxycytidine + Orthophosphate (R01664, EC 3.1.3.5). Catalysed by 5'-nucleotidase: A4E84_00240, A4E84_18675; 5'-nucleotidase: A4E84_15015.
* dCMP <=> dCDP. ATP + dCMP <=> ADP + dCDP (R01665, EC 2.7.4.25). Catalysed by CMP/dCMP kinase: A4E84_08865.
* 2'-Deoxy-5-hydroxymethylcytidine-5'-diphosphate => 2'-Deoxy-5-hydroxymethylcytidine-5'-triphosphate. 2'-Deoxy-5-hydroxymethylcytidine-5'-diphosphate + ATP <=> 2'-Deoxy-5-hydroxymethylcytidine-5'-triphosphate + ADP (R00139, EC 2.7.4.6). Catalysed by nucleoside-diphosphate kinase: A4E84_13680.
* Deoxycytidine => Deoxyuridine. Deoxycytidine + H2O <=> Deoxyuridine + Ammonia (R02485, EC 3.5.4.5). Catalysed by cytidine deaminase: A4E84_25290, A4E84_37950.
* dCTP => dUTP. dCTP + H2O <=> dUTP + Ammonia (R02325, EC 3.5.4.13). Catalysed by dCTP deaminase: A4E84_21645.
* Cytidine => Uridine. Cytidine + H2O <=> Uridine + Ammonia (R01878, EC 3.5.4.5). Catalysed by cytidine deaminase: A4E84_25290, A4E84_37950.
* 5-Methylcytosine => Thymine. 5-Methylcytosine + H2O <=> Thymine + Ammonia (R01411, EC 3.5.4.1). Catalysed by cytosine/creatinine deaminase: A4E84_24040; cytosine/creatinine deaminase: A4E84_23320.
* 2',3'-Cyclic UMP => 3'-UMP. 2',3'-Cyclic UMP + H2O <=> 3'-UMP (R03538, EC 3.1.4.16). Catalysed by 2',3'-cyclic-nucleotide 2'-phosphodiesterase / 3'-nucleotidase: A4E84_10400.
* 3'-UMP => Uridine. 3'-UMP + H2O <=> Uridine + Orthophosphate (R01877, EC 3.1.3.6). Catalysed by 2',3'-cyclic-nucleotide 2'-phosphodiesterase / 3'-nucleotidase: A4E84_10400.
* 2',3'-Cyclic CMP => 3'-CMP. 2',3'-Cyclic CMP + H2O <=> 3'-CMP (R03929, EC 3.1.4.16). Catalysed by 2',3'-cyclic-nucleotide 2'-phosphodiesterase / 3'-nucleotidase: A4E84_10400.
* 3'-CMP => Cytidine. 3'-CMP + H2O <=> Cytidine + Orthophosphate (R02370, EC 3.1.3.6). Catalysed by 2',3'-cyclic-nucleotide 2'-phosphodiesterase / 3'-nucleotidase: A4E84_10400.

## Compounds on the reference map, across all species
UDP; DNA; RNA; CMP; CTP; L-Glutamine; UTP; Urea; beta-Alanine; UMP; Uracil; CDP; 5-Phospho-alpha-D-ribose 1-diphosphate; Carbamoyl phosphate; Thymine; Thymidine; 3-Oxopropanoate; dCMP; Orotate; Uridine; (S)-Dihydroorotate; dTDP; dTMP; dUMP; Cytosine; Malonate; 5,6-Dihydrouracil; N-Carbamoyl-L-aspartate; dCTP; dTTP; dUTP; Cytidine; Deoxyuridine; 2-Deoxy-D-ribose 1-phosphate; dCDP; Barbiturate; Deoxycytidine; 3',5'-Cyclic CMP; 3-Hydroxypropanoate; Orotidine 5'-phosphate; Pseudouridine 5'-phosphate; (R)-3-Amino-2-methylpropanoate; dUDP; 3'-UMP; Carbamate; Pseudouridine; Methylmalonate; 2',3'-Cyclic CMP; 2',3'-Cyclic UMP; 5-Methylcytosine; 3-Ureidopropionate; 5-Hydroxymethyldeoxycytidylate; 5-Methylbarbiturate; 3'-CMP; P1,P4-Bis(5'-uridyl) tetraphosphate; 2'-Deoxy-5-hydroxymethylcytidine-5'-diphosphate; 2'-Deoxy-5-hydroxymethylcytidine-5'-triphosphate; 3-Oxo-3-ureidopropanoate; (Z)-3-Ureidoacrylate peracid; (Z)-3-Peroxyaminoacrylate; Aminoacrylate; Ureidoacrylate; 3-Oxo-3-ureidoisobutyrate; (R)-5,6-Dihydrothymine; (R)-3-Ureidoisobutyrate; 3',5'-Cyclic UMP

## Modules complete in this genome
* Pyrimidine ribonucleotide biosynthesis, UMP => UDP/UTP,CDP/CTP (M00052)
* Deoxyribonucleotide biosynthesis, ADP/GDP/CDP/UDP => dATP/dGTP/dCTP/dUTP (M00053)
* Pyrimidine deoxyribonucleotide biosynthesis, UDP => dTTP (M00938)

## Related pathways
* Pentose phosphate pathway; Arginine biosynthesis; Alanine, aspartate and glutamate metabolism; Valine, leucine and isoleucine degradation; beta-Alanine metabolism
